FAD biosynthesis in Clostridium senegalense

Class: Cofactor biosynthesis. Proteins placed by automatic annotation (unreviewed entries).

Sub-pathway: FAD from FMN
Step 1 of 1: FAD synthase (EC 2.7.7.2); riboflavin kinase (EC 2.7.1.26). Genes: G3M99_00475 (A0A6M0GYT4)
  FMN + ATP + H(+) = FAD + diphosphate [RHEA:17237]
  riboflavin + ATP = FMN + ADP + H(+) [RHEA:14357]
